Glycosylphosphatidylinositol-anchor biosynthesis in Pyrenophora seminiperda CCB06

Class: Glycolipid biosynthesis. Proteins placed by automatic annotation (unreviewed entries).

Member: lycopene beta-cyclase (EC 5.5.1.19). Genes: GMOD_00009708 (A0A3M7MEF9)
  all-trans-lycopene = gamma-carotene [RHEA:32219]
  gamma-carotene = all-trans-beta-carotene [RHEA:32239]
Other members. Genes: GMOD_00001147 (A0A3M7LYI3), GMOD_00001435 (A0A3M7LZA2), GMOD_00001591 (A0A3M7LZD6), GMOD_00006167 (A0A3M7M4E0), GMOD_00005913 (A0A3M7MAG9), GMOD_00009126 (A0A3M7MBB4), GMOD_00009094 (A0A3M7MFI5), GMOD_00009062 (A0A3M7MFL3), GMOD_00008039 (A0A3M7MGN0), GMOD_00004555 (A0A3M7MGW4), GMOD_00004571 (A0A3M7MHD7)
